# Rpl38l1
Organism: Rattus norvegicus (translated from human by orthology)
Identifier: D4AD70

Regulation collected from pathway and interaction resources:
- Signalling regulators without a cited paper, each activates Rpl38l1: Eif5b, Eif6 [Wang]
- E2f4 regulates transcription of Rpl38l1 [HTRIdb; PMID 17531812]